# primary autosomal recessive microcephaly 16

Organism: Mus musculus
Source: Rat Genome Database disease ontology annotations
Evidence codes: ISO sequence orthology

A primary autosomal recessive microcephaly that has material basis in homozygous or compound heterozygous mutation in the ANKLE2 gene on chromosome 12q24.

Genes annotated directly (1):
- Ankle2 (ankyrin repeat and LEM domain containing 2): ISO from OMIM; ISO from ClinVar PMID:25259927

Identifier: DOID:0070289
Synonyms: ANKLE2-RELATED CONDITION; MCPH16
Parent terms: is a autosomal recessive primary microcephaly
